EMBL GEMs Clostridium cellulolyticum H10 H10 ATCC 35319: Glycine and Serine Metabolism
Organism: Clostridium cellulolyticum H10 H10 ATCC 35319
7 reactions and 6 genes.
The model file names no subsystems; reactions are grouped by the subsystem or pathway that their identifiers have in BiGG, VMH, KEGG or MetaCyc, so a group may be only a fragment of its pathway.

reaction | equation | compartment | EC | gene rule | PMID
Alanine glyoxylate aminotransferase  irreversible | L-Alanine + Glyoxylate ⇌ Glycine + Pyruvate | cytosol | 2.6.1.44 | WP_015924698.1 | -
Glycine hydroxymethyltransferase, reversible | L-Serine + 5,6,7,8-Tetrahydrofolate ⇌ Glycine + H2O + 5,10-Methylenetetrahydrofolate | cytosol | 2.1.2.1 | WP_015925146.1 | -
Glycerate kinase | ATP + (R)-Glycerate → D-Glycerate 2-phosphate + ADP + H+ | cytosol | 2.7.1.31 | WP_015926026.1 | -
Phosphoglycerate dehydrogenase | 3-Phospho-D-glycerate + NAD+ → 3-Phosphohydroxypyruvate + H+ + NADH | cytosol | 1.1.1.95 | WP_015924699.1 | -
Phosphoserine transaminase | 3-Phosphohydroxypyruvate + L-Glutamate → 2-Oxoglutarate + O-Phospho-L-serine | cytosol | 2.6.1.52 | - | -
Phosphoserine phosphatase (L-serine) | H2O + O-Phospho-L-serine → Phosphate + L-Serine | cytosol | 3.1.3.3 | WP_015925189.1 | -
L-threonine dehydrogenase | NAD+ + L-Threonine → L-2-Amino-3-oxobutanoate + H+ + NADH | cytosol | 1.1.1.103 | WP_015924548.1 | -